L-valine biosynthesis in Geoalkalibacter subterraneus

Class: Amino-acid biosynthesis. Proteins placed by automatic annotation (unreviewed entries).

Sub-pathway: L-valine from pyruvate
Step 1 of 4: acetolactate synthase (EC 2.2.1.6). Genes: GSUB_10920 (A0A0B5FHX4), GSUB_10925 (A0A0B5FQP8), GSUB_12790 (A0A0B5FUH7)
  2 pyruvate + H(+) = (2S)-2-acetolactate + CO2 [RHEA:25249]
Step 2 of 4: ketol-acid reductoisomerase (NADP(+)) (EC 1.1.1.86); ketol-acid reductoisomerase [NAD(P)(+)] (EC 1.1.1.383). Genes: ilvC (GSUB_10915, A0A0B5FFP2)
  (2R)-2,3-dihydroxy-3-methylbutanoate + NADP(+) = (2S)-2-acetolactate + NADPH + H(+) [RHEA:22068]
  (2R,3R)-2,3-dihydroxy-3-methylpentanoate + NADP(+) = (S)-2-ethyl-2-hydroxy-3-oxobutanoate + NADPH + H(+) [RHEA:13493]
Step 3 of 4: dihydroxy-acid dehydratase (EC 4.2.1.9). Genes: ilvD (GSUB_10930, A0A0B5FS50)
  (2R)-2,3-dihydroxy-3-methylbutanoate = 3-methyl-2-oxobutanoate + H2O [RHEA:24809]
  (2R,3R)-2,3-dihydroxy-3-methylpentanoate = (S)-3-methyl-2-oxopentanoate + H2O [RHEA:27694]
Step 4 of 4: branched-chain-amino-acid transaminase (EC 2.6.1.42). Genes: GSUB_01955 (A0A0B5FKD5)
  L-valine + 2-oxoglutarate = 3-methyl-2-oxobutanoate + L-glutamate [RHEA:24813]
  L-leucine + 2-oxoglutarate = 4-methyl-2-oxopentanoate + L-glutamate [RHEA:18321]
  L-isoleucine + 2-oxoglutarate = (S)-3-methyl-2-oxopentanoate + L-glutamate [RHEA:24801]
